Glycine biosynthesis in Gordonia malaquae NBRC 108250

Class: Amino-acid biosynthesis. Proteins placed by automatic annotation (unreviewed entries).

Sub-pathway: glycine from L-serine
Step 1 of 1: glycine hydroxymethyltransferase (EC 2.1.2.1). Genes: glyA (GM1_019_00540, M3UXU1)
  (6R)-5,10-methylene-5,6,7,8-tetrahydrofolate + glycine + H2O = (6S)-5,6,7,8-tetrahydrofolate + L-serine [RHEA:15481]
